Protein homeostasis > proteolysis > metallopeptidase activities > aminopeptidase activities > M24-class aminopeptidase activities > methionyl aminopeptidase (MAP1)
Glycine max, MapMan bin assignment (MapMan store resource 533)

Identifier: 19.4.5.6.5.2
Parent bin: Protein homeostasis > proteolysis > metallopeptidase activities > aminopeptidase activities > M24-class aminopeptidase activities

Genes assigned to this bin (5):
LOC100776460, LOC100785022, LOC100789968, LOC100800563, LOC100813779
